Cellular respiration > glycolysis > methylglyoxal degradation > D-lactate dehydrogenase
Hordeum vulgare, MapMan bin assignment (PLAZA 5.0)

Identifier: 2.1.2.4
Parent bin: Cellular respiration > glycolysis > methylglyoxal degradation

Genes assigned to this bin (1):
- Horvu_MOREX_2H01G474800
